Organism: Pseudarthrobacter psychrotolerans. Proteins placed by automatic annotation (unreviewed entries).

Sub-pathway: (S)-malate from isocitrate
Step 2 of 2: malate synthase (EC 2.3.3.9). Genes: aceB (GU243_13045, A0A6P1NPM7), GU243_19335 (A0A6P1NSA3)
  glyoxylate + acetyl-CoA + H2O = (S)-malate + CoA + H(+) [RHEA:18181]

Pathway: glyoxylate cycle (carbohydrate metabolism) in Pseudarthrobacter psychrotolerans.
